# TRIM10
Organism: Homo sapiens

Predicted complexes listed under this subunit:
1. TRIM44, TRIM10, DACH1 [hu.MAP2]
2. MTMR1, TRIM44, TRIM10, TRIM35 [hu.MAP]
3. KLHL41, TRIM44, TRIM10, TRIM35 [hu.MAP]